Ribosome 30S subunit in Candidatus Profftella armatura DC

Genome GCF_000441555.1 (Betaproteobacteria); 21 of 21 orthologous groups present.

- RpsA, Ribosomal protein S1 (COG0539): SSDC_RS01370 (WP_020915531.1, 568 aa)
- RpsB, Ribosomal protein S2 (COG0052): SSDC_RS01695 (WP_020915586.1, 231 aa)
- RpsC, Ribosomal protein S3 (COG0092): SSDC_RS00205 (WP_020915307.1, 255 aa)
- RpsD, Ribosomal protein S4 or related protein (COG0522): SSDC_RS00300 (WP_020915326.1, 207 aa)
- RpsE, Ribosomal protein S5 (COG0098): SSDC_RS00260 (WP_020915318.1, 172 aa)
- RpsF, Ribosomal protein S6 (COG0360): SSDC_RS01305 (WP_020915518.1, 114 aa)
- RpsG, Ribosomal protein S7 (COG0049): SSDC_RS00160 (WP_020915298.1, 156 aa)
- RpsH, Ribosomal protein S8 (COG0096): SSDC_RS00245 (WP_020915315.1, 132 aa)
- RpsI, Ribosomal protein S9 (COG0103): SSDC_RS01520 (WP_020915554.1, 134 aa)
- RpsJ, Ribosomal protein S10 (COG0051): SSDC_RS00170 (WP_020915300.1, 105 aa)
- RpsK, Ribosomal protein S11 (COG0100): SSDC_RS00295 (WP_020915325.1, 133 aa)
- RpsL, Ribosomal protein S12 (COG0048): SSDC_RS00155 (WP_020915297.1, 127 aa)
- RpsM, Ribosomal protein S13 (COG0099): SSDC_RS00290 (WP_020915324.1, 121 aa)
- RpsN, Ribosomal protein S14 (COG0199): SSDC_RS00240 (WP_020915314.1, 101 aa)
- RpsO, Ribosomal protein S15P/S13E (COG0184): SSDC_RS01780 (WP_020915602.1, 89 aa)
- RpsP, Ribosomal protein S16 (COG0228): SSDC_RS01830 (WP_020915611.1, 85 aa)
- RpsQ, Ribosomal protein S17 (COG0186): SSDC_RS00220 (WP_020915310.1, 85 aa)
- RpsR, Ribosomal protein S18 (COG0238): SSDC_RS01310 (WP_020915519.1, 94 aa)
- RpsS, Ribosomal protein S19 (COG0185): SSDC_RS00195 (WP_020915305.1, 91 aa)
- RpsT, Ribosomal protein S20 (COG0268): SSDC_RS00825 (WP_020915426.1, 90 aa)
- RpsU, Ribosomal protein S21 (COG0828): SSDC_RS01895 (WP_020915625.1, 70 aa)
